# Sftpc
Organism: Mus musculus (translated from human by orthology)
Evidence: text mining, prediction, high-throughput screens or automatic expansion of pathway diagrams; not curated as such by hand
Identifier: Q6P8P8

Text-mined or predicted regulation:
- Nkx2-1 (Homeobox protein Nkx-2.1) induces transcription of Sftpc [ExTRI; PMID 11733512, 14645514, 15576401, 16613858, 16630564, 18239190, 20553735]
- Foxp2 (Forkhead box protein P2) induces transcription of Sftpc [ExTRI; PMID 11358962, 18239190, 20553735]
- Foxm1 induces transcription of Sftpc [GEREDB; PMID 20816795]
- Gata4 (Transcription factor GATA-4) induces transcription of Sftpc [ExTRI; PMID 11733512]
- Gata6 (Transcription factor GATA-6) induces transcription of Sftpc [ExTRI; PMID 11733512]
- Hesx1 (Homeobox expressed in ES cells 1) induces transcription of Sftpc [ExTRI; PMID 18022932]
- Nfic (Nuclear factor 1 C-type) induces transcription of Sftpc [ExTRI, RegNetwork, TRED, DoRothEA confidence D; PMID 14645514]
- Prdm2 induces transcription of Sftpc [ExTRI; PMID 19574421]
- Transcription factors without a cited paper, each regulates transcription of Sftpc: Ctcf, Egr1, Mitf, Tfap2c [PAZAR, DoRothEA confidence D]